Aromatic Compounds Degradation, B Ketoadipate pathway in Nocardia cyriacigeorgica GUH 2
Subsystem of EMBL GEMs Nocardia cyriacigeorgica GUH 2, a genome-scale metabolic model of Nocardia cyriacigeorgica GUH 2. It holds 5 reactions and 2 genes.
The model file names no subsystems; reactions are grouped by the subsystem or pathway that their identifiers have in BiGG, VMH, KEGG or MetaCyc, so a group may be only a fragment of its pathway.

1. Dehydroshikimate dehydratase, EC 4.2.1.118
   3-Dehydroshikimate -> H2O + 3,4-Dihydroxybenzoate  (cytosol)

2. Protocatechuate 3 4 dioxygenase, EC 1.13.11.3
   O2 + 3,4-Dihydroxybenzoate -> 2 H+ + Cis,cis-Butadiene-1,2,4-tricarboxylate  (cytosol)

3. MUCCY kt, EC 5.5.1.2
   H+ + Cis,cis-Butadiene-1,2,4-tricarboxylate -> 4-Carboxymuconolactone  (cytosol)

4. 3-oxoadipate enol-lactone hydrolase, EC 3.1.1.24
   H2O + 5-Oxo-4,5-dihydrofuran-2-acetate -> H+ + 3-Oxoadipate  (cytosol)
   Genes: WP_014349870.1 or WP_014353208.1

5. 3-oxoadipate CoA-transferase, EC 2.8.3.6
   Succinyl-CoA + 3-Oxoadipate -> 3-Oxoadipyl-CoA + Succinate  (cytosol)

Genes: WP_014349870.1, WP_014353208.1